TP53 Regulates Transcription of Cell Death Genes

Organism: Danio rerio
Source: Reactome R-DRE-5633008; GO: regulation of apoptotic process (GO:0042981)

Inferred computationally, by protein orthology, from the curated human pathway; names of forms and residue numbers follow that pathway's proteins.

PMID: 14623878, 19615968, 11511362, 15577913, 26122615, 14688482, 18676979, 17284521, 18431400, 20353938, 16140933, 17442733, 15377670, 22766503, 11559530, 12851404, 10777207, 15289308, 11054413, 19040420, 18719709, 15607964, 7834749, 15580302, 12606722, 16230375, 19549844, 24739573, 10733530, 23703390, 12402042, 15735003, 10973264, 14729977, 11463392, 10807576, 16135520, 9326928, 11919562, 14614825, 17349958, 23059823, 15126337, 11382926, 15797384, 11684014, 23365256, 15273740, 16249378, 11278253, 12089322, 7566179

Parent pathway: Transcriptional Regulation by TP53
Sub-pathways:
- TP53 Regulates Transcription of Death Receptors and Ligands
- TP53 regulates transcription of several additional cell death genes whose specific roles in p53-dependent apoptosis remain uncertain
- TP53 Regulates Transcription of Genes Involved in Cytochrome C Release

Members (sub-pathways included) (12): atm, bnip3la, chm, igfbp3, prelid1a, prelid3a, rabggta, rabggtb, si:dkeyp-113d7.1, steap3, triap1, zgc:158398